# Coenzyme metabolism > coenzyme A biosynthesis > pantothenate biosynthesis

Organism: Setaria viridis
Source: MapMan bin assignment (PLAZA 5.0)

Coenzyme metabolism > coenzyme A biosynthesis > pantothenate biosynthesis > ketopantoate hydroxymethyltransferase (1):
- LOC117857124 (3-methyl-2-oxobutanoate hydroxymethyltransferase 1, mitochondrial)

Coenzyme metabolism > coenzyme A biosynthesis > pantothenate biosynthesis > pantoate:beta-alanine ligase (1):
- LOC117838105 (pantoate--beta-alanine ligase)

Identifier: 7.4.1
Parent bin: Coenzyme metabolism > coenzyme A biosynthesis
Child terms with annotated genes: Coenzyme metabolism > coenzyme A biosynthesis > pantothenate biosynthesis > ketopantoate hydroxymethyltransferase (1); Coenzyme metabolism > coenzyme A biosynthesis > pantothenate biosynthesis > pantoate:beta-alanine ligase (1)
